L-threonine biosynthesis in Segatella maculosa OT 289

Class: Amino-acid biosynthesis. Proteins placed by automatic annotation (unreviewed entries).

Sub-pathway: L-threonine from L-aspartate
Step 1 of 5: aspartate kinase (EC 2.7.2.4). Genes: HMPREF9944_02451 (H1HQK7)
  L-aspartate + ATP = 4-phospho-L-aspartate + ADP [RHEA:23776]
Step 1 of 5: aspartate kinase (EC 2.7.2.4); homoserine dehydrogenase (EC 1.1.1.3). Genes: HMPREF9944_02328 (H1HQ03)
  L-aspartate + ATP = 4-phospho-L-aspartate + ADP [RHEA:23776]
  L-homoserine + NAD(+) = L-aspartate 4-semialdehyde + NADH + H(+) [RHEA:15757]
  L-homoserine + NADP(+) = L-aspartate 4-semialdehyde + NADPH + H(+) [RHEA:15761]
Step 2 of 5: aspartate-semialdehyde dehydrogenase (EC 1.2.1.11). Genes: asd (HMPREF9944_00865, H1HL21)
  L-aspartate 4-semialdehyde + phosphate + NADP(+) = 4-phospho-L-aspartate + NADPH + H(+) [RHEA:24284]
Step 5 of 5: threonine synthase (EC 4.2.3.1). Genes: HMPREF9944_02330 (H1HQ05)
  O-phospho-L-homoserine + H2O = L-threonine + phosphate [RHEA:10840]
